Organism: Rhodospirillum rubrum ATCC 11170. Proteins placed by automatic annotation (unreviewed entries).

Other members. Genes: Rru_A0062 (Q2RYC8)

Pathway: hopanoid biosynthesis (secondary metabolite biosynthesis) in Rhodospirillum rubrum ATCC 11170.
